Regulon: LOC107828746 targets
Species: Nicotiana tabacum
Database: PlantRegMap

Genes with the motif in their promoter (831):
cox1, LOC107758906, LOC107759078, LOC107759128, LOC107759241, LOC107759292, LOC107759308, LOC107759357, LOC107759563, LOC107759637, LOC107759927, LOC107760147, LOC107760189, LOC107760572, LOC107760575, LOC107760638, LOC107760755, LOC107760798, LOC107760799, LOC107760907, LOC107761147, LOC107761182, LOC107761344, LOC107761385, LOC107761462,
LOC107761464, LOC107761594, LOC107761609, LOC107761767, LOC107761822, LOC107761876, LOC107761897, LOC107761951, LOC107761960, LOC107762024, LOC107762042, LOC107762049, LOC107762100, LOC107762134, LOC107762226, LOC107762251, LOC107762435, LOC107762515, LOC107762576, LOC107762953, LOC107762961, LOC107763043, LOC107763054, LOC107763069, LOC107763135,
LOC107763195, LOC107763293, LOC107763296, LOC107763357, LOC107763367, LOC107763576, LOC107763622, LOC107763665, LOC107763709, LOC107763777, LOC107763826, LOC107763938, LOC107764160, LOC107764189, LOC107764205, LOC107764316, LOC107764414, LOC107764492, LOC107764515, LOC107764941, LOC107765005, LOC107765008, LOC107765023, LOC107765052, LOC107765072,
LOC107765102, LOC107765145, LOC107765297, LOC107765318, LOC107765442, LOC107765543, LOC107765567, LOC107765685, LOC107765753, LOC107765938, LOC107765945, LOC107766165, LOC107766200, LOC107766215, LOC107766664, LOC107766934, LOC107767031, LOC107767045, LOC107767085, LOC107767443, LOC107767497, LOC107767532, LOC107767625, LOC107767697, LOC107767784,
LOC107768049, LOC107768076, LOC107768107, LOC107768217, LOC107768291, LOC107768312, LOC107768315, LOC107768382, LOC107768385, LOC107768448, LOC107768547, LOC107768685, LOC107768777, LOC107768829, LOC107769099, LOC107769112, LOC107769273, LOC107769318, LOC107769421, LOC107769485, LOC107769729, LOC107769787, LOC107769800, LOC107769815, LOC107769822,
LOC107769938, LOC107769948, LOC107770071, LOC107770142, LOC107770177, LOC107770273, LOC107770303, LOC107770316, LOC107770317, LOC107770446, LOC107770518, LOC107770540, LOC107770743, LOC107770980, LOC107771120, LOC107771372, LOC107771393, LOC107771472, LOC107771711, LOC107771750, LOC107771904, LOC107772140, LOC107772227, LOC107772270, LOC107772428,
LOC107772709, LOC107772930, LOC107773030, LOC107773173, LOC107773264, LOC107773268, LOC107773287, LOC107773293, LOC107773605, LOC107773643, LOC107773661, LOC107773782, LOC107773888, LOC107773892, LOC107773932, LOC107773974, LOC107773991, LOC107774053, LOC107774088, LOC107774286, LOC107774367, LOC107774768, LOC107774857, LOC107775074, LOC107775081,
LOC107775242, LOC107775311, LOC107775425, LOC107775456, LOC107775646, LOC107775812, LOC107775830, LOC107775835, LOC107776062, LOC107776093, LOC107776129, LOC107776165, LOC107776189, LOC107776263, LOC107776336, LOC107776366, LOC107776517, LOC107776603, LOC107776612, LOC107776619, LOC107776695, LOC107776760, LOC107776951, LOC107777018, LOC107777126,
LOC107777170, LOC107777192, LOC107777281, LOC107777336, LOC107777340, LOC107777390, LOC107777509, LOC107777552, LOC107777748, LOC107777986, LOC107778321, LOC107778404, LOC107778545, LOC107778579, LOC107778713, LOC107778727, LOC107778881, LOC107778882, LOC107778982, LOC107779255, LOC107779416, LOC107779455, LOC107779666, LOC107779710, LOC107779858,
LOC107779902, LOC107779980, LOC107780104, LOC107780140, LOC107780143, LOC107780260, LOC107780261, LOC107780305, LOC107780465, LOC107780756, LOC107780975, LOC107781206, LOC107781212, LOC107781497, LOC107781720, LOC107781741, LOC107781751, LOC107781772, LOC107781928, LOC107781959, LOC107782006, LOC107782007, LOC107782131, LOC107782164, LOC107782260,
LOC107782268, LOC107782274, LOC107782540, LOC107782609, LOC107782645, LOC107782649, LOC107782899, LOC107783075, LOC107783137, LOC107783207, LOC107783263, LOC107783288, LOC107783348, LOC107783517, LOC107783624, LOC107783648, LOC107783801, LOC107784067, LOC107784086, LOC107784142, LOC107784171, LOC107784233, LOC107784236, LOC107784361, LOC107784377,
LOC107784391, LOC107784413, LOC107784593, LOC107784713, LOC107784750, LOC107784788, LOC107785028, LOC107785106, LOC107785138, LOC107785349, LOC107785372, LOC107785392, LOC107785429, LOC107785488, LOC107785878, LOC107785929, LOC107785949, LOC107786047, LOC107786081, LOC107786086, LOC107786123, LOC107786230, LOC107786243, LOC107786269, LOC107786373,
LOC107786490, LOC107786508, LOC107786679, LOC107786686, LOC107786704, LOC107787105, LOC107787188, LOC107787287, LOC107787410, LOC107787670, LOC107787738, LOC107787934, LOC107787951, LOC107788184, LOC107788194, LOC107788220, LOC107788292, LOC107788525, LOC107788632, LOC107788835, LOC107788942, LOC107788994, LOC107789125, LOC107789224, LOC107789522,
LOC107789620, LOC107789637, LOC107789704, LOC107789741, LOC107789795, LOC107789861, LOC107789865, LOC107789876, LOC107789975, LOC107789999, LOC107790085, LOC107790089, LOC107790198, LOC107790228, LOC107790257, LOC107790267, LOC107790405, LOC107790509, LOC107790522, LOC107790812, LOC107790931, LOC107790960, LOC107791175, LOC107791242, LOC107791353,
LOC107791440, LOC107791490, LOC107791732, LOC107791861, LOC107792098, LOC107792454, LOC107792574, LOC107792805, LOC107792842, LOC107792878, LOC107792926, LOC107792940, LOC107792970, LOC107793127, LOC107793130, LOC107793196, LOC107793216, LOC107793271, LOC107793308, LOC107793394, LOC107793453, LOC107793517, LOC107793709, LOC107793832, LOC107793957,
LOC107794107, LOC107794359, LOC107794373, LOC107794414, LOC107794485, LOC107794507, LOC107794536, LOC107794549, LOC107794604, LOC107794626, LOC107794663, LOC107794671, LOC107794710, LOC107794832, LOC107794920, LOC107794982, LOC107795080, LOC107795234, LOC107795417, LOC107795535, LOC107795546, LOC107795585, LOC107795598, LOC107795613, LOC107795718,
LOC107795728, LOC107795873, LOC107795903, LOC107796039, LOC107796046, LOC107796119, LOC107796477, LOC107796489, LOC107796504, LOC107796989, LOC107797214, LOC107797239, LOC107797266, LOC107797284, LOC107797429, LOC107797445, LOC107797529, LOC107797573, LOC107797610, LOC107797634, LOC107797689, LOC107797752, LOC107797811, LOC107797924, LOC107797961,
LOC107797976, LOC107798012, LOC107798016, LOC107798279, LOC107798514, LOC107798532, LOC107798654, LOC107798760, LOC107798771, LOC107798838, LOC107798862, LOC107798875, LOC107798957, LOC107798962, LOC107799096, LOC107799153, LOC107799234, LOC107799335, LOC107799372, LOC107799381, LOC107799566, LOC107799694, LOC107799861, LOC107799894, LOC107799920,
LOC107800151, LOC107800283, LOC107800549, LOC107800655, LOC107800743, LOC107800879, LOC107800989, LOC107801101, LOC107801264, LOC107801274, LOC107801568, LOC107801627, LOC107801638, LOC107801665, LOC107801682, LOC107801707, LOC107801786, LOC107801829, LOC107802335, LOC107802409, LOC107802415, LOC107802452, LOC107802551, LOC107802575, LOC107802705,
LOC107802746, LOC107802820, LOC107802840, LOC107803081, LOC107803105, LOC107803136, LOC107803202, LOC107803287, LOC107803388, LOC107803408, LOC107803415, LOC107803475, LOC107803545, LOC107803679, LOC107803737, LOC107803829, LOC107803979, LOC107804084, LOC107804107, LOC107804226, LOC107804243, LOC107804297, LOC107804488, LOC107804845, LOC107804884,
LOC107804928, LOC107804977, LOC107805158, LOC107805231, LOC107805369, LOC107805387, LOC107805403, LOC107805502, LOC107805512, LOC107805722, LOC107805901, LOC107805972, LOC107806118, LOC107806162, LOC107806183, LOC107806424, LOC107806463, LOC107806605, LOC107806830, LOC107806879, LOC107806900, LOC107806948, LOC107807022, LOC107807049, LOC107807093,
LOC107807171, LOC107807202, LOC107807226, LOC107807241, LOC107807375, LOC107807493, LOC107807499, LOC107807521, LOC107807907, LOC107807966, LOC107808009, LOC107808153, LOC107808250, LOC107808477, LOC107808507, LOC107808573, LOC107808614, LOC107808698, LOC107808740, LOC107808819, LOC107808864, LOC107809122, LOC107809298, LOC107809355, LOC107809449,
LOC107809550, LOC107809608, LOC107809719, LOC107809759, LOC107809892, LOC107809942, LOC107810073, LOC107810081, LOC107810150, LOC107810176, LOC107810183, LOC107810355, LOC107810487, LOC107810700, LOC107810733, LOC107810741, LOC107810778, LOC107810795, LOC107811010, LOC107811032, LOC107811038, LOC107811070, LOC107811125, LOC107811214, LOC107811262,
LOC107811269, LOC107811270, LOC107811332, LOC107811343, LOC107811351, LOC107811404, LOC107811456, LOC107811633, LOC107811669, LOC107811734, LOC107812026, LOC107812112, LOC107812419, LOC107812646, LOC107812664, LOC107812670, LOC107812797, LOC107812814, LOC107813021, LOC107813197, LOC107813201, LOC107813220, LOC107813428, LOC107813443, LOC107813552,
LOC107813649, LOC107813890, LOC107814415, LOC107814753, LOC107814818, LOC107814828, LOC107814994, LOC107815012, LOC107815045, LOC107815052, LOC107815097, LOC107815533, LOC107815675, LOC107815758, LOC107815848, LOC107815885, LOC107816138, LOC107816378, LOC107816589, LOC107816635, LOC107816665, LOC107816676, LOC107816817, LOC107816832, LOC107816889,
LOC107816901, LOC107816987, LOC107817131, LOC107817228, LOC107817252, LOC107817261, LOC107817276, LOC107817285, LOC107817385, LOC107817411, LOC107817470, LOC107817610, LOC107817709, LOC107817722, LOC107817757, LOC107817774, LOC107817926, LOC107817939, LOC107817977, LOC107817984, LOC107818124, LOC107818175, LOC107818422, LOC107818505, LOC107818577,
LOC107818931, LOC107819016, LOC107819111, LOC107819133, LOC107819215, LOC107819272, LOC107819273, LOC107819334, LOC107819373, LOC107819395, LOC107819515, LOC107819675, LOC107819855, LOC107819866, LOC107820012, LOC107820034, LOC107820209, LOC107820573, LOC107820694, LOC107820825, LOC107820859, LOC107820868, LOC107821043, LOC107821180, LOC107821263,
LOC107821283, LOC107821502, LOC107821578, LOC107821626, LOC107821674, LOC107821857, LOC107821929, LOC107821930, LOC107821972, LOC107822039, LOC107822228, LOC107822243, LOC107822505, LOC107822567, LOC107822722, LOC107822961, LOC107823043, LOC107823081, LOC107823091, LOC107823219, LOC107823280, LOC107823390, LOC107823430, LOC107823441, LOC107823484,
LOC107823501, LOC107823517, LOC107823532, LOC107823554, LOC107823570, LOC107823610, LOC107823663, LOC107824078, LOC107824140, LOC107824385, LOC107824474, LOC107824567, LOC107824811, LOC107824846, LOC107825127, LOC107825184, LOC107825190, LOC107825241, LOC107825413, LOC107825490, LOC107825497, LOC107825581, LOC107825665, LOC107825824, LOC107825836,
LOC107825948, LOC107825968, LOC107826006, LOC107826016, LOC107826057, LOC107826217, LOC107826257, LOC107826300, LOC107826301, LOC107826369, LOC107826426, LOC107826441, LOC107826533, LOC107826760, LOC107826790, LOC107826917, LOC107826932, LOC107826947, LOC107827048, LOC107827181, LOC107827267, LOC107827278, LOC107827361, LOC107827411, LOC107827475,
LOC107827498, LOC107827546, LOC107827670, LOC107827686, LOC107827737, LOC107827826, LOC107827937, LOC107828061, LOC107828072, LOC107828106, LOC107828107, LOC107828130, LOC107828317, LOC107828393, LOC107828427, LOC107828470, LOC107828521, LOC107828568, LOC107828960, LOC107828978, LOC107829081, LOC107829341, LOC107829362, LOC107829369, LOC107829382,
LOC107829486, LOC107829535, LOC107829556, LOC107829629, LOC107829712, LOC107829724, LOC107829786, LOC107829836, LOC107830265, LOC107830300, LOC107830357, LOC107830404, LOC107830428, LOC107830432, LOC107830575, LOC107830789, LOC107830973, LOC107831046, LOC107831095, LOC107831217, LOC107831268, LOC107831271, LOC107831370, LOC107831514, LOC107831527,
LOC107831583, LOC107831685, LOC107831769, LOC107831802, LOC107831848, LOC107831912, LOC107832186, LOC107832192, LOC107832237, LOC107832288, LOC107832351, LOC107832370, LOC107832407, LOC107832470, LOC107832781, LOC107832800, LOC107832829, orf109c, TRNAA-CGC, TRNAD-GUC, TRNAF-GAA, TRNAK-UUU, TRNAL-CAA, TRNAN-GUU, TRNAP-UGG,
TRNAR-UCU, TRNAT-UGU, TRNAV-AAC, TRNAV-CAC, TRNAY-GUA, trnK(uuu)
